A KEGG organism pathway
Organism: Allobosea vestrisii (Prokaryotes > Bacteria > Alphaproteobacteria > Allobosea)
Derived from the reference map by orthology, which does not show that the pathway is active here.

[Reaction sequence 1 (genes listed for only part of it)]
1. Pyruvate => (R)-2-Methylmalate. Reaction R07399. No gene is listed for this step.
2. (R)-2-Methylmalate <=> 2-Methylmaleate. (R)-2-Methylmalate <=> 2-Methylmaleate + H2O (R03896, EC 4.2.1.35). Catalysed by 3-isopropylmalate/(R)-2-methylmalate dehydratase large subunit: leuC (QO058_23820); 3-isopropylmalate/(R)-2-methylmalate dehydratase small subunit: leuD (QO058_23800).
3. 2-Methylmaleate <=> D-erythro-3-Methylmalate. 2-Methylmaleate + H2O <=> D-erythro-3-Methylmalate (R03898, EC 4.2.1.35). Catalysed by 3-isopropylmalate/(R)-2-methylmalate dehydratase large subunit: leuC; 3-isopropylmalate/(R)-2-methylmalate dehydratase small subunit: leuD.
4. D-erythro-3-Methylmalate <=> 2-Oxobutanoate. 2-Oxobutanoate + CO2 + NADH + H+ <=> D-erythro-3-Methylmalate + NAD+ (R00994, EC 1.1.1.85). Catalysed by 3-isopropylmalate dehydrogenase: leuB (QO058_24085).

[Further reactions]
Pyruvate => Parapyruvate. Parapyruvate <=> 2 Pyruvate (R00008, EC 4.1.3.17). Catalysed by 4-hydroxy-4-methyl-2-oxoglutarate aldolase: QO058_09575, QO058_07985, QO058_26975, QO058_27555.
Pyruvate => (S)-2-Acetolactate. (S)-2-Acetolactate + CO2 <=> 2 Pyruvate (R00226, EC 2.2.1.6). Catalysed by acetolactate synthase I/II/III large subunit: QO058_02445, QO058_05505, QO058_07750, QO058_18795, QO058_20350, QO058_21915, QO058_22175; acetolactate synthase I/III small subunit: ilvN (QO058_05490).
Propanoyl-CoA + Glyoxylate <=> L-erythro-3-Methylmalyl-CoA (R00934, EC 4.1.3.24). Catalysed by malyl-CoA/(S)-citramalyl-CoA lyase: QO058_01020.
L-erythro-3-Methylmalyl-CoA <=> 2-Methylfumaryl-CoA. L-erythro-3-Methylmalyl-CoA <=> 2-Methylfumaryl-CoA + H2O (R05076, EC 4.2.1.148). Catalysed by 2-methylfumaryl-CoA hydratase: QO058_14900.
Itaconate <=> Itaconyl-CoA. ATP + Itaconate + CoA <=> ADP + Orthophosphate + Itaconyl-CoA (R02404, EC 6.2.1.5). Catalysed by succinyl-CoA synthetase alpha subunit: sucD (QO058_09065), sucD (QO058_10370), sucD (QO058_10410); succinyl-CoA synthetase beta subunit: sucC (QO058_09070), sucC (QO058_10365), sucC (QO058_10415).
Itaconyl-CoA <=> Itaconate. Succinyl-CoA + Itaconate <=> Succinate + Itaconyl-CoA (R02407, EC 2.8.3.-). Catalysed by itaconate CoA-transferase: QO058_24140, QO058_20605.
(3S)-Citramalyl-CoA <=> Pyruvate. (3S)-Citramalyl-CoA <=> Acetyl-CoA + Pyruvate (R00237, EC 4.1.3.25). Catalysed by malyl-CoA/(S)-citramalyl-CoA lyase: QO058_01020.
(S)-2-Methylmalate <=> (3S)-Citramalyl-CoA. Succinyl-CoA + (S)-2-Methylmalate <=> Succinate + (3S)-Citramalyl-CoA (R03154, EC 2.8.3.22). Catalysed by itaconate CoA-transferase: QO058_24140, QO058_20605.

This pathway is C5-Branched dibasic acid metabolism - Allobosea vestrisii.
KEGG pathway bves00660
Class: Metabolism > Carbohydrate metabolism
